D-glycero-D-manno-heptose 7-phosphate biosynthesis in Caballeronia choica

Class: Carbohydrate biosynthesis. Proteins placed by automatic annotation (unreviewed entries).

Sub-pathway: D-glycero-alpha-D-manno-heptose 7-phosphate and D-glycero-beta-D-manno-heptose 7-phosphate from sedoheptulose 7-phosphate
Step 1 of 1: D-sedoheptulose-7-phosphate isomerase (EC 5.3.1.28). Genes: gmhA (AWB68_07219, A0A158KU41)
  2 D-sedoheptulose 7-phosphate = D-glycero-alpha-D-manno-heptose 7-phosphate + D-glycero-beta-D-manno-heptose 7-phosphate [RHEA:27489]
